A KEGG organism pathway
Organism: Thermosipho sp. 1070 (Prokaryotes > Bacteria > Thermotogota > Thermosipho)
The steps and any description are KEGG's general ones. This genome's genes are matched to them by orthology.

Reaction sequence 1 (genes listed for only part of it):
1) Propanoyl-CoA => (S)-Methylmalonyl-CoA. Reaction R01859. No gene is listed for this step.
2) (S)-Methylmalonyl-CoA <=> (R)-Methylmalonyl-CoA. (R)-Methylmalonyl-CoA <=> (S)-Methylmalonyl-CoA (R02765, EC 5.1.99.1). Catalysed by methylmalonyl-CoA/ethylmalonyl-CoA epimerase: Y592_06470.
3) (R)-Methylmalonyl-CoA <=> Succinyl-CoA (R00833, EC 5.4.99.2). Catalysed by methylmalonyl-CoA mutase, N-terminal domain: Y592_00850; methylmalonyl-CoA mutase, C-terminal domain: Y592_06450.

Further reactions:
Propanoyl-CoA => 2-Oxobutanoate. 2 Oxidized ferredoxin + 2-Oxobutanoate + CoA <=> 2 Reduced ferredoxin + Propanoyl-CoA + CO2 + 2 H+ (R01199, EC 1.2.7.1). Catalysed by pyruvate ferredoxin oxidoreductase alpha subunit: porA (Y592_02820); pyruvate ferredoxin oxidoreductase beta subunit: Y592_02825; pyruvate ferredoxin oxidoreductase delta subunit: Y592_02815; pyruvate ferredoxin oxidoreductase gamma subunit: Y592_02810.
Propanoyl phosphate <=> Propanoyl-CoA. Propanoyl-CoA + Orthophosphate <=> Propanoyl phosphate + CoA (R00921, EC 2.3.1.8). Catalysed by putative phosphotransacetylase: Y592_04515.
Enzyme N6-(dihydrolipoyl)lysine => Enzyme N6-(lipoyl)lysine. Enzyme N6-(dihydrolipoyl)lysine + NAD+ <=> Enzyme N6-(lipoyl)lysine + NADH + H+ (R07618, EC 1.8.1.4). Catalysed by dihydrolipoyl dehydrogenase: Y592_04380.
Propanoate <=> Propanoyl phosphate. ATP + Propanoate <=> ADP + Propanoyl phosphate (R01353, EC 2.7.2.1). Catalysed by acetate kinase: Y592_07200.
Succinate <=> Succinyl-CoA. ATP + Succinate + CoA <=> ADP + Orthophosphate + Succinyl-CoA (R00405, EC 6.2.1.5). Catalysed by succinyl-CoA synthetase alpha subunit: Y592_00915; succinyl-CoA synthetase beta subunit: Y592_00910.
Glycerone phosphate => Methylglyoxal. Glycerone phosphate <=> Methylglyoxal + Orthophosphate (R01016, EC 4.2.3.3). Catalysed by methylglyoxal synthase: Y592_06160.

The pathway described above: Propanoate metabolism - Thermosipho sp. 1070
KEGG pathway ther00640
Class: Metabolism > Carbohydrate metabolism
